# Sesquiterpenoid and triterpenoid biosynthesis - Macadamia integrifolia (macadamia nut)
KEGG pathway ming00909
Organism: Macadamia integrifolia (macadamia nut) (Eukaryotes > Plants > Eudicots > Protea family)
Projected from a reference pathway through KEGG orthologs, so not all of it need apply to this organism.
Class: Metabolism > Metabolism of terpenoids and polyketides

Sesquiterpenoids (C15 terpenoids) are a group of terpenoids consisting of three isoprene units. They are derive from farnesyl diphosphate (FPP) and can be cyclized to produce various skeletal structures. Sesquiterpenoid biosynthesis begins with the loss of diphosphate from FPP under the action of sesquiterpene synthesis enzymes, generating an allylic cation that is highly susceptible to intramolecular attacks. Cyclization of the farnesyl cation may take place onto either of the remaining double bonds with the result that 6-, 10-, or 11-membered rings may be formed. Many sesquiterpenoids have been isolated from plants, fungi, marine organisms, and Streptomyces species. This map shows a few examples of acyclic and cyclic sesquiterpenoids.

## Reactions
- trans,trans-Farnesyl diphosphate => Presqualene diphosphate. 2 trans,trans-Farnesyl diphosphate <=> Diphosphate + Presqualene diphosphate (R00702, EC 2.5.1.21). Catalysed by farnesyl-diphosphate farnesyltransferase: 122079422.
- Presqualene diphosphate => Squalene. Presqualene diphosphate + NADPH + H+ <=> Diphosphate + Squalene + NADP+ (R02872, EC 2.5.1.21). Catalysed by farnesyl-diphosphate farnesyltransferase: 122079422.
- Squalene => (S)-2,3-Epoxysqualene. Squalene + Oxygen + [Reduced NADPH---hemoprotein reductase] <=> (S)-2,3-Epoxysqualene + [Oxidized NADPH---hemoprotein reductase] + H2O (R02874, EC 1.14.14.17). Catalysed by squalene monooxygenase: 122070260.
- (S)-2,3-Epoxysqualene <=> beta-Amyrin (R06469, EC 5.4.99.39). Catalysed by beta-amyrin synthase: 122070630.
- trans,trans-Farnesyl diphosphate => delta-Cadinene. trans,trans-Farnesyl diphosphate <=> delta-Cadinene + Diphosphate (R02311, EC 4.2.3.13). Catalysed by (+)-delta-cadinene synthase: synthase-like.
- trans,trans-Farnesyl diphosphate => (-)-Germacrene D. trans,trans-Farnesyl diphosphate <=> (-)-Germacrene D + Diphosphate (R07648, EC 4.2.3.75). Catalysed by (-)-germacrene D synthase: synthase-like.
- trans,trans-Farnesyl diphosphate => Nerolidol. trans,trans-Farnesyl diphosphate + H2O <=> Nerolidol + Diphosphate (R08374, EC 4.2.3.48). Catalysed by (3S,6E)-nerolidol synthase: 122059466, 122059660, 122061859, 122072008, 122072223, 122092317, 122092318.
- trans,trans-Farnesyl diphosphate => alpha-Farnesene. trans,trans-Farnesyl diphosphate <=> alpha-Farnesene + Diphosphate (R08696, EC 4.2.3.46). Catalysed by alpha-farnesene synthase: 122059084, 122060221, 122067625, 122084919.
- (2E,6E)-Farnesol => 2-trans,6-trans-Farnesal. (2E,6E)-Farnesol + NAD+ <=> 2-trans,6-trans-Farnesal + NADH + H+ (R10412, EC 1.1.1.354). Catalysed by NAD+-dependent farnesol dehydrogenase: 122070219.

## Other genes on the map
- 122059710: (-)-germacrene
- synthase: [EC:4.2.3.75]
- 122063872: (-)-germacrene
- 122078115: (-)-germacrene
- 122089650: (-)-germacrene
- 122059343: (-)-germacrene
- 122059440: (-)-germacrene
- 122059484: (-)-germacrene
- 122059709: (-)-germacrene
- 122059711: (-)-germacrene
- 122063385: (-)-germacrene
- 122073609: (-)-germacrene
- 122092325: (-)-germacrene
